Pathway: Terpenoid backbone biosynthesis - Haematobacter massiliensis
KEGG pathway hml00900
Organism: Haematobacter massiliensis (Prokaryotes > Bacteria > Alphaproteobacteria > Haematobacter)
The steps and any description are KEGG's general ones. This genome's genes are matched to them by orthology.
Class: Metabolism > Metabolism of terpenoids and polyketides

[C5 isoprenoid biosynthesis, non-mevalonate pathway (module M00096, partly present)]
(1) D-Glyceraldehyde 3-phosphate + Pyruvate <=> 1-Deoxy-D-xylulose 5-phosphate. Pyruvate + D-Glyceraldehyde 3-phosphate <=> 1-Deoxy-D-xylulose 5-phosphate + CO2 (R05636, EC 2.2.1.7). Catalysed by 1-deoxy-D-xylulose-5-phosphate synthase: dxs (HmaOT1_12285).
(2) 1-Deoxy-D-xylulose 5-phosphate => 2-C-Methyl-D-erythritol 4-phosphate. 2-C-Methyl-D-erythritol 4-phosphate + NADP+ <=> 1-Deoxy-D-xylulose 5-phosphate + NADPH + H+ (R05688, EC 1.1.1.267). Catalysed by 1-deoxy-D-xylulose-5-phosphate reductoisomerase: HmaOT1_06515.
(3) 2-C-Methyl-D-erythritol 4-phosphate => 4-(Cytidine 5'-diphospho)-2-C-methyl-D-erythritol. 2-C-Methyl-D-erythritol 4-phosphate + CTP <=> 4-(Cytidine 5'-diphospho)-2-C-methyl-D-erythritol + Diphosphate (R05633, EC 2.7.7.60). Catalysed by 2-C-methyl-D-erythritol 4-phosphate cytidylyltransferase / 2-C-methyl-D-erythritol 2,4-cyclodiphosphate synthase: HmaOT1_08335.
(4) 4-(Cytidine 5'-diphospho)-2-C-methyl-D-erythritol => 2-Phospho-4-(cytidine 5'-diphospho)-2-C-methyl-D-erythritol. 4-(Cytidine 5'-diphospho)-2-C-methyl-D-erythritol + ATP <=> 2-Phospho-4-(cytidine 5'-diphospho)-2-C-methyl-D-erythritol + ADP (R05634, EC 2.7.1.148). Catalysed by 4-diphosphocytidyl-2-C-methyl-D-erythritol kinase: HmaOT1_11695.
(5) 2-Phospho-4-(cytidine 5'-diphospho)-2-C-methyl-D-erythritol => 2-C-Methyl-D-erythritol 2,4-cyclodiphosphate. 2-Phospho-4-(cytidine 5'-diphospho)-2-C-methyl-D-erythritol <=> 2-C-Methyl-D-erythritol 2,4-cyclodiphosphate + CMP (R05637, EC 4.6.1.12). Catalysed by 2-C-methyl-D-erythritol 4-phosphate cytidylyltransferase / 2-C-methyl-D-erythritol 2,4-cyclodiphosphate synthase: HmaOT1_08335.
(6) 2-C-Methyl-D-erythritol 2,4-cyclodiphosphate => 1-Hydroxy-2-methyl-2-butenyl 4-diphosphate. 2-C-Methyl-D-erythritol 2,4-cyclodiphosphate + 2 Reduced ferredoxin <=> 1-Hydroxy-2-methyl-2-butenyl 4-diphosphate + H2O + 2 Oxidized ferredoxin (R08689, EC 1.17.7.1). Catalysed by (E)-4-hydroxy-3-methylbut-2-enyl-diphosphate synthase: HmaOT1_08925. Alternatively: 1-Hydroxy-2-methyl-2-butenyl 4-diphosphate + H2O + Oxidized flavodoxin <=> 2-C-Methyl-D-erythritol 2,4-cyclodiphosphate + Reduced flavodoxin (R10859, EC 1.17.7.3). Catalysed by (E)-4-hydroxy-3-methylbut-2-enyl-diphosphate synthase: HmaOT1_08925.
(7) 1-Hydroxy-2-methyl-2-butenyl 4-diphosphate => Isopentenyl diphosphate. 1-Hydroxy-2-methyl-2-butenyl 4-diphosphate + 2 Reduced ferredoxin + 2 H+ <=> Isopentenyl diphosphate + 2 Oxidized ferredoxin + H2O (R05884, EC 1.17.7.4). Catalysed by 4-hydroxy-3-methylbut-2-en-1-yl diphosphate reductase: HmaOT1_02300.
(8) Isopentenyl diphosphate <=> Dimethylallyl diphosphate. Reaction R01123. No gene is listed for this step.

[C10-C20 isoprenoid biosynthesis, bacteria (module M00364, partly present)]
(1) Dimethylallyl diphosphate + Isopentenyl diphosphate => Geranyl diphosphate. Dimethylallyl diphosphate + Isopentenyl diphosphate <=> Diphosphate + Geranyl diphosphate (R01658, EC 2.5.1.1). Catalysed by farnesyl diphosphate synthase: HmaOT1_12290.
(2) Geranyl diphosphate + Isopentenyl diphosphate => trans,trans-Farnesyl diphosphate. Geranyl diphosphate + Isopentenyl diphosphate <=> Diphosphate + trans,trans-Farnesyl diphosphate (R02003, EC 2.5.1.10). Catalysed by farnesyl diphosphate synthase: HmaOT1_12290.
(3) trans,trans-Farnesyl diphosphate + Isopentenyl diphosphate => Geranylgeranyl diphosphate. Reaction R02061. No gene is listed for this step.

[Further reactions]
  Acetyl-CoA <=> Acetoacetyl-CoA. 2 Acetyl-CoA <=> CoA + Acetoacetyl-CoA (R00238, EC 2.3.1.9). Catalysed by acetyl-CoA C-acetyltransferase: HmaOT1_16120, HmaOT1_06095, HmaOT1_03435, HmaOT1_12215, HmaOT1_11660, HmaOT1_05835, HmaOT1_18720, HmaOT1_14915, HmaOT1_16825, HmaOT1_17805.
  1-Hydroxy-2-methyl-2-butenyl 4-diphosphate => Dimethylallyl diphosphate. Dimethylallyl diphosphate + 2 Oxidized ferredoxin + H2O <=> 1-Hydroxy-2-methyl-2-butenyl 4-diphosphate + 2 Reduced ferredoxin + 2 H+ (R08210, EC 1.17.7.4). Catalysed by 4-hydroxy-3-methylbut-2-en-1-yl diphosphate reductase: HmaOT1_02300.
  trans,trans-Farnesyl diphosphate => di-trans,poly-cis-Undecaprenyl diphosphate. trans,trans-Farnesyl diphosphate + 8 Isopentenyl diphosphate <=> di-trans,poly-cis-Undecaprenyl diphosphate + 8 Diphosphate (R06447, EC 2.5.1.31). Catalysed by undecaprenyl diphosphate synthase: uppS (HmaOT1_06505).
  trans,trans-Farnesyl diphosphate => all-trans-Octaprenyl diphosphate. trans,trans-Farnesyl diphosphate + 5 Isopentenyl diphosphate <=> all-trans-Octaprenyl diphosphate + 5 Diphosphate (R09248, EC 2.5.1.90). Catalysed by octaprenyl-diphosphate synthase: HmaOT1_11690.
